Leukocyte transendothelial migration - Nannospalax galili (Upper Galilee mountains blind mole rat)
KEGG pathway ngi04670
Organism: Nannospalax galili (Upper Galilee mountains blind mole rat) (Eukaryotes > Animals > Mammals > Rodents)
Projected from a reference pathway through KEGG orthologs, so not all of it need apply to this organism.
Class: Organismal Systems > Immune system

[Interactions and regulation (reference wiring, genes placed by orthology)]
* Rapgef4/Rapgef3 activates the complex of Rap1a/Rap1b + Rassf5.
* The complex of Rap1a/Rap1b + Rassf5 activates the complex of Itgb1 + Itga4, the complex of Itgal + Itgb2 and the complex of Itgam + Itgb2.
* The complex of Itgal + Itgb2 activates Vav3 group (Vav3, Vav1, Vav2, 103745151 [VAV]).
* The complex of Itgal + Itgb2 acts indirectly on Ptk2b.
* Vav3 group activates Rhoa/103743359 [RHOA].
* Rhoa/103743359 [RHOA] activates Rock1/Rock2.
* Rock1/Rock2 activates Myl2 group (Myl2, Myl5, Myl7, Myl9, Myl10, Myl11, 103748521 [MYL9], 103735401 [MYL12], 103735402 [MYL12]).
* Ptk2b acts indirectly on Vav3 group.
* Vav3 group activates Rac2, Cdc42 and Rac1.
* Jam3 binds the complex of Itgb2 + Itgam.
* F11r binds the complex of Itgb2 + Itgal.
* Vcam1 binds the complex of Itgb1 + Itga4 and Msn/Ezr.
* Vcam1 acts indirectly on Pik3cd group (Pik3cd, Pik3ca, Pik3cb, Pik3r2, Pik3r3, Pik3r1).
* Msn/Ezr acts indirectly on Actg1/Actb.
* Pik3cd group acts indirectly on Rac1.
* Rac1 activates the complex of Cybb + 103740013 [CYBA] + Ncf2 + Ncf1 + Ncf4.
* Msn/Ezr binds Icam1.
* Icam1 binds the complex of Itgal + Itgb2.
* Icam1 activates Plcg1/Plcg2/103725694 [PLCG2].
* Icam1 acts indirectly on Rhoa/103743359 [RHOA].
* Rhoa/103743359 [RHOA] acts indirectly on Ptk2, Pxn and Bcar1.
* Rock1/Rock2 activates Myl2 group by phosphorylation.
* Myl2 group activates Actg1/Actb.
* Actg1/Actb binds Ctnna1/Ctnna3/Ctnna2.
* Ctnna1/Ctnna3/Ctnna2 binds Ctnnb1.
* Thy1 binds the complex of Itgam + Itgb2.
* Thy1 inhibits Arhgap35/Arhgap5.
* Arhgap35/Arhgap5 inhibits Rhoa/103743359 [RHOA].
* Cxcl12 binds Cxcr4.
* Cxcr4 binds Gnai1 group (Gnai1, Gnai3, Gnai2, 103724646 [GNAI]).
* Cxcr4 acts indirectly on Ptk2b.
* Gnai1 group activates Pik3cd group.
* Pik3cd group activates Itk/Txk.
* Itk/Txk activates Vav3 group.
* Jam2 binds the complex of Itgb1 + Itga4.
* Cd99l2/Cd99 binds Cd99l2/Cd99.
* Pecam1 binds Ctnnb1.
* Pecam1 dissociates from Pecam1.
* Prkca/Prkcb/Prkcg acts indirectly on Ptk2, Pxn and Bcar1.
* Rap1a/Rap1b inhibits Rhoa/103743359 [RHOA] and Sipa1.
* Rap1a/Rap1b binds Afdn.
* Cldn12 group (Cldn12, Cldn10, Cldn11, Cldn15, Cldn25, Cldn14, Cldn8, Cldn17, Cldn18, Cldn1, Cldn16, Cldn19, Cldn5, Cldn9, Cldn6, Cldn23, Cldn3, Cldn4, Cldn2, Cldn22, Cldn24, Cldn7, Ocln, Esam, 103728627 [CLDN], 103745261 [CLDN], 108491562 [CLDN]) binds Cldn12 group.
* Cdh5 binds Ctnnd1 and Ctnnb1.
* Cdh5 dissociates from Cdh5.

[Genes]
* Pik3cd (103733121): phosphatidylinositol-4,5-bisphosphate 3-kinase catalytic subunit delta [K00922; EC 2.7.1.153]
* Pik3ca (103738596): phosphatidylinositol-4,5-bisphosphate 3-kinase catalytic subunit alpha [K00922; EC 2.7.1.153]
* Pik3cb (103742946): phosphatidylinositol-4,5-bisphosphate 3-kinase catalytic subunit beta [K00922; EC 2.7.1.153]
* Plcg1 (103747244): phospholipase C gamma 1 [K01116; EC 3.1.4.11]
* Mmp2 (103731682): matrix metallopeptidase 2 [K01398; EC 3.4.24.24]
* Mmp9 (103751232): matrix metallopeptidase 9 [K01403; EC 3.4.24.35]
* Ctnnb1 (103747127): catenin beta 1 [K02105]
* Pik3r2 (103726879): phosphoinositide-3-kinase regulatory subunit 2 [K02649]
* Pik3r3 (103730305): phosphoinositide-3-kinase regulatory subunit 3 [K02649]
* Pik3r1 (103738715): phosphoinositide-3-kinase regulatory subunit 1 [K02649]
* Prkca (103742202): protein kinase C alpha [K02677; EC 2.7.11.13]
* Cxcr4 (103734615): C-X-C motif chemokine receptor 4 [K04189]
* Rapgef4 (103751742): Rap guanine nucleotide exchange factor 4 [K04351]
* Rap1a (103734905): RAP1A, member of RAS oncogene family [K04353]
* Rac1 (103726484): ras-related C3 botulinum toxin substrate 1 (rho family, small GTP binding protein Rac1) [K04392]
* Cdc42 (103746394): cell division cycle 42 [K04393]
* Mapk12 (103735473): mitogen-activated protein kinase 12 [K04441; EC 2.7.11.24]
* Mapk11 (103735474): mitogen-activated protein kinase 11 [K04441; EC 2.7.11.24]
* Mapk13 (103739659): mitogen-activated protein kinase 13 [K04441; EC 2.7.11.24]
* Mapk14 (103739660): mitogen-activated protein kinase 14 [K04441; EC 2.7.11.24]
* 103743359: transforming protein RhoA-like [K04513]
* Rhoa (103750189): ras homolog family member A [K04513]
* Rock1 (103728977): Rho associated coiled-coil containing protein kinase 1 [K04514; EC 2.7.11.39]
* 103724646: guanine nucleotide-binding protein G(i) subunit alpha-2-like [K04630]
* Gnai1 (103732220): G protein subunit alpha i1 [K04630]
* Gnai3 (103747835): G protein subunit alpha i3 [K04630]
* Gnai2 (103750163): G protein subunit alpha i2 [K04630]
* Ctnnd1 (103736645): catenin (cadherin-associated protein), delta 1 [K05690]
* Ctnna1 (103735149): catenin alpha 1 [K05691]
* Ctnna3 (103735958): catenin alpha 3 [K05691]
* Ctnna2 (103749435): catenin alpha 2 [K05691]
* Actg1 (103730387): actin gamma 1 [K05692]
* Actb (103748659): actin beta [K05692]
* Actn1 (103749304): actinin alpha 1 [K05699]
* Actn4 (103750716): actinin alpha 4 [K05699]
* Vcl (103747454): vinculin [K05700]
* Afdn (103729802): afadin [K05702]
* Itgal (103726419): integrin subunit alpha L [K05718]
* Itgb1 (103745645): integrin subunit beta 1 [K05719]
* Ptk2 (103748419): protein tyrosine kinase 2 [K05725; EC 2.7.10.2]
* Bcar1 (103725688): BCAR1, Cas family scaffolding protein [K05726]
* Vav3 (103730717): vav guanine nucleotide exchange factor 3 [K05730]
* Vav1 (103737178): vav guanine nucleotide exchange factor 1 [K05730]
* Vav2 (103742820): vav guanine nucleotide exchange factor 2 [K05730]
* 103745151: guanine nucleotide exchange factor VAV [K05730]
* Arhgap35 (103724803): Rho GTPase activating protein 35 [K05732]
* Pxn (103739977): paxillin [K05760]
* Msn (103743136): moesin [K05763]
* 103725694: 1-phosphatidylinositol 4,5-bisphosphate phosphodiesterase gamma-2-like [K05859; EC 3.1.4.11]
* Plcg2 (103748739): 1-phosphatidylinositol 4,5-bisphosphate phosphodiesterase gamma-2 [K05859; EC 3.1.4.11]
* Ptk2b (103730003): protein tyrosine kinase 2 beta [K05871; EC 2.7.10.2]
* Cldn12 (103725195): claudin 12 [K06087]
* Cldn10 (103726161): claudin 10 [K06087]
* 103728627: claudin-15-like [K06087]
* Cldn11 (103731700): claudin 11 [K06087]
* Cldn15 (103733545): claudin 15 [K06087]
* Cldn25 (103733865): claudin 25 [K06087]
* Cldn14 (103736422): claudin 14 [K06087]
* Cldn8 (103736498): claudin 8 [K06087]
* Cldn17 (103736499): claudin 17 [K06087]
* Cldn18 (103737607): claudin 18 [K06087]
* Cldn1 (103739337): claudin 1 [K06087]
* Cldn16 (103739346): claudin 16 [K06087]
* Cldn19 (103741903): claudin 19 [K06087]
* Cldn5 (103742065): claudin 5 [K06087]
* Cldn9 (103744083): claudin 9 [K06087]
* Cldn6 (103744091): claudin 6 [K06087]
* Cldn23 (103744319): claudin 23 [K06087]
* 103745261: claudin-34-like [K06087]
* Cldn3 (103746262): claudin 3 [K06087]
* Cldn4 (103746263): claudin 4 [K06087]
* Cldn2 (103750044): claudin 2 [K06087]
* Cldn22 (103750465): claudin 22 [K06087]
* Cldn24 (103750467): claudin 24 [K06087]
* Cldn7 (103752152): claudin 7 [K06087]
* 108491562: claudin-4-like [K06087]
* Ocln (103738727): occludin [K06088]
* F11r (103745967): junctional adhesion molecule 1 [K06089]
* Vasp (103749195): vasodilator-stimulated phosphoprotein [K06274]
* Itgam (103726316): integrin subunit alpha M [K06461]
* Itgb2 (103739950): integrin subunit beta 2 [K06464]
* Pecam1 (103744740): platelet/endothelial cell adhesion molecule [K06471]
* Itga4 (103729874): integrin subunit alpha 4 [K06483]
* Icam1 (103747569): intercellular adhesion molecule 1 [K06490]
* Thy1 (103727902): Thy-1 cell surface antigen [K06514]
* Cd99l2 (103731166): CD99 antigen [K06520]
* Cd99 (103750119): CD99 antigen [K06520]
* Vcam1 (103741872): vascular cell adhesion molecule 1 [K06527]
* Cdh5 (103737894): cadherin 5, type 2, VE-cadherin [K06533]
* Jam2 (103745269): junctional adhesion molecule 2 [K06735]
* Jam3 (103750900): junctional adhesion molecule 3 [K06785]
* Esam (103735710): endothelial cell adhesion molecule [K06787]
* Ptpn11 (103745559): protein tyrosine phosphatase, non-receptor type 11 [K07293; EC 3.1.3.48]
* Itk (103745463): IL2 inducible T-cell kinase [K07363; EC 2.7.10.2]
* Rap1b (103745076): RAP1B, member of RAS oncogene family [K07836]
* Rac2 (103748617): ras-related C3 botulinum toxin substrate 2 (rho family, small GTP binding protein Rac2) [K07860]
* Rhoh (103729242): Ras homolog gene family, member H [K07873]
* Ezr (103739279): ezrin [K08007]
* 103740013: cytochrome b-245 light chain [K08009]
* Ncf2 (103726674): neutrophil cytosolic factor 2 [K08010]
* Ncf1 (103748483): neutrophil cytosolic factor 1 [K08011]
* Ncf4 (103748647): neutrophil cytosolic factor 4 [K08012]
* Sipa1 (103724993): signal-induced proliferation-associated gene 1 [K08013]
* Rapgef3 (103740631): Rap guanine nucleotide exchange factor 3 [K08014]
* Rassf5 (103725938): Ras association domain family member 5 [K08015]
* Txk (103737885): TXK tyrosine kinase [K08016; EC 2.7.10.2]
* Cxcl12 (103745020): C-X-C motif chemokine ligand 12 [K10031]
* Myl2 (103745580): myosin light chain 2 [K10351]
* Myl5 (103728712): myosin light chain 5 [K12753]
* Myl7 (103734981): myosin light chain 7 [K12754]
* Myl9 (103740213): myosin light chain 9 [K12755]
* 103748521: myosin regulatory light polypeptide 9 [K12755]
* Myl10 (103733488): myosin light chain 10 [K12756]
* 103735401: myosin regulatory light polypeptide 9 [K12757]
* 103735402: myosin regulatory light chain 12B [K12757]
* Myl11 (103726360): myosin light chain, phosphorylatable, fast skeletal muscle [K12758]
* Arhgap5 (103726609): Rho GTPase activating protein 5 [K13709]
* Rock2 (103747607): Rho associated coiled-coil containing protein kinase 2 [K17388; EC 2.7.11.39]
* Prkcb (103746928): protein kinase C beta [K19662; EC 2.7.11.13]
* Prkcg (103729666): protein kinase C gamma [K19663; EC 2.7.11.13]
* Cybb (103734151): cytochrome b-245 heavy chain [K21421; EC 1.-.-.-]
